L-methionine biosynthesis via de novo pathway in Cellulomonas hominis

Class: Amino-acid biosynthesis. Proteins placed by automatic annotation (unreviewed entries).

Sub-pathway: L-homocysteine from O-succinyl-L-homoserine
Step 1 of 1. Genes: metZ (CHO01_03630, A0A511FAG1)
  O-succinyl-L-homoserine + hydrogen sulfide = L-homocysteine + succinate [RHEA:27826]

Sub-pathway: L-homoserine from L-aspartate
Step 1 of 3: aspartate kinase (EC 2.7.2.4). Genes: CHO01_19790 (A0A511FCD2)
  L-aspartate + ATP = 4-phospho-L-aspartate + ADP [RHEA:23776]
Step 2 of 3: aspartate-semialdehyde dehydrogenase (EC 1.2.1.11). Genes: asd (CHO01_19780, A0A511FCF6)
  L-aspartate 4-semialdehyde + phosphate + NADP(+) = 4-phospho-L-aspartate + NADPH + H(+) [RHEA:24284]
Step 3 of 3: homoserine dehydrogenase (EC 1.1.1.3). Genes: thrA (CHO01_35640, A0A511FKR9)
  L-homoserine + NAD(+) = L-aspartate 4-semialdehyde + NADH + H(+) [RHEA:15757]
  L-homoserine + NADP(+) = L-aspartate 4-semialdehyde + NADPH + H(+) [RHEA:15761]

Sub-pathway: L-methionine from L-homocysteine (MetE route)
Step 1 of 1: 5-methyltetrahydropteroyltriglutamate--homocysteine S-methyltransferase (EC 2.1.1.14). Genes: metE (CHO01_16790, A0A511FBJ8)
  5-methyltetrahydropteroyltri-L-glutamate + L-homocysteine = tetrahydropteroyltri-L-glutamate + L-methionine [RHEA:21196]

Sub-pathway: O-acetyl-L-homoserine from L-homoserine
Step 1 of 1: homoserine O-acetyltransferase (EC 2.3.1.31). Genes: metX (CHO01_14640, A0A511FEU2)
  L-homoserine + acetyl-CoA = O-acetyl-L-homoserine + CoA [RHEA:13701]
